Selenocysteinyl-tRNA(Sec) biosynthesis in Marinitoga hydrogenitolerans DSM 16785

Class: Aminoacyl-tRNA biosynthesis. Proteins placed by automatic annotation (unreviewed entries).

Sub-pathway: L-seryl-tRNA(Sec) from L-serine and tRNA(Sec)
Step 1 of 1: serine--tRNA ligase (EC 6.1.1.11). Genes: serS (SAMN02745164_01124, A0A1M4WA34)
  tRNA(Sec) + L-serine + ATP = L-seryl-tRNA(Sec) + AMP + diphosphate + H(+) [RHEA:42580]
  tRNA(Ser) + L-serine + ATP = L-seryl-tRNA(Ser) + AMP + diphosphate + H(+) [RHEA:12292]
